MapMan bin: Phytohormone action > auxin > perception and signal transduction
Species: Beta vulgaris
Database: MapMan bin assignment (PLAZA 5.0)
Identifier: 11.2.2
Parent bin: Phytohormone action > auxin
Child terms with annotated genes: Phytohormone action > auxin > perception and signal transduction > substrate adaptor of SCF ubiquitin ligase (TIR1/AFB) (4); Phytohormone action > auxin > perception and signal transduction > transcriptional repressor (IAA/AUX) (16); Phytohormone action > auxin > perception and signal transduction > transcriptional co-repressor (TPL/TPR) (3); Phytohormone action > auxin > perception and signal transduction > signal mediator (ARF7/ARF19) (2)

Phytohormone action > auxin > perception and signal transduction > substrate adaptor of SCF ubiquitin ligase (TIR1/AFB) (4):
EL10Ac1g01098, EL10Ac4g09234, EL10Ac6g13380, EL10Ac8g20534

Phytohormone action > auxin > perception and signal transduction > transcriptional repressor (IAA/AUX) (16):
EL10Ac6g14302, EL10Ac4g09151, EL10Ac8g18434, EL10Ac9g21193, EL10Ac6g13298, EL10Ac7g17688, EL10Ac9g22050, EL10Ac5g10473, EL10Ac8g18708, EL10Ac8g18282, EL10Ac4g09150, EL10Ac5g10474, EL10Ac5g12498, EL10Ac1g02239, EL10Ac9g21977, EL10Ac9g21976

Phytohormone action > auxin > perception and signal transduction > transcriptional co-repressor (TPL/TPR) (3):
EL10Ac8g18704, EL10Ac9g21867, EL10Ac4g09872

Phytohormone action > auxin > perception and signal transduction > signal mediator (ARF7/ARF19) (2):
EL10Ac2g03629, EL10Ac8g19013
